Sulfate activation for sulfonation

Organism: Cucumis melo
Source: Plant Reactome R-CML-1119529; GO: 3'-phosphoadenosine 5'-phosphosulfate biosynthetic process (GO:0050428)

Inferred computationally, by protein orthology, from the curated rice pathway; names of forms and residue numbers follow that pathway's proteins.

Parent pathway: Inorganic nutrients metabolism

Steps:

1. sulfate+ATP->diphosphate+adenosine 5'-phosphosulfate
Equation: ATP + SO4(2-) → APS + diphosphate
Compartment: plastid stroma
Catalysed by: sulfate adenylyltransferase, sulfate adenylyltransferase (ATP) activity (EC 2.7.7.4)
Where:
  SO4(2-) = sulfate
  APS = 5'-adenylyl sulfate(2-)
  sulfate adenylyltransferase = any of Homologues of sulfate adenylyltransferase (LOC_OS03G53230.1), MELO3C003762.2
  Homologues of sulfate adenylyltransferase (LOC_OS03G53230.1) = any of MELO3C006493.2, LOC103491225

Participating genes (3): LOC103491225, MELO3C003762.2, MELO3C006493.2